MapMan bin: Protein homeostasis > ubiquitin-proteasome system > ubiquitin-fold protein deconjugation
Species: Solanum tuberosum
Database: MapMan bin assignment (PLAZA 5.0)
Identifier: 19.2.3
Parent bin: Protein homeostasis > ubiquitin-proteasome system
Child terms with annotated genes: Protein homeostasis > ubiquitin-proteasome system > ubiquitin-fold protein deconjugation > ubiquitin deconjugation (32); Protein homeostasis > ubiquitin-proteasome system > ubiquitin-fold protein deconjugation > SUMO deconjugation (5); Protein homeostasis > ubiquitin-proteasome system > ubiquitin-fold protein deconjugation > RUB deconjugation (16); Protein homeostasis > ubiquitin-proteasome system > ubiquitin-fold protein deconjugation > UFM deconjugation (1)

Protein homeostasis > ubiquitin-proteasome system > ubiquitin-fold protein deconjugation > ubiquitin deconjugation (32):
LOC102577725, LOC102579768, LOC102580352, LOC102581627, LOC102582831, LOC102583927, LOC102584496, LOC102589967, LOC102591169, LOC102593182, LOC102594071, LOC102597381, LOC102598097, LOC102598496, LOC102599183, LOC102599895, LOC102601554, LOC102602101, LOC102604177, LOC102606023, LOC107062608, PGSC0003DMG400001150, PGSC0003DMG400010378, PGSC0003DMG400012740, PGSC0003DMG400014785,
PGSC0003DMG400019694, PGSC0003DMG400027635, PGSC0003DMG400033892, PGSC0003DMG401018450, PGSC0003DMG402006689, PGSC0003DMG402018450, PGSC0003DMG402034099

Protein homeostasis > ubiquitin-proteasome system > ubiquitin-fold protein deconjugation > SUMO deconjugation (5):
LOC102583887 LOC102585589 LOC102605421 PGSC0003DMG400027413 PGSC0003DMG402023161

Protein homeostasis > ubiquitin-proteasome system > ubiquitin-fold protein deconjugation > RUB deconjugation (16):
- LOC102578848 (COP9 signalosome complex subunit 2-like)
- LOC102580660 (COP9 signalosome complex subunit 2-like)
- LOC102583259 (COP9 signalosome complex subunit 4)
- LOC102584188 (COP9 signalosome complex subunit 6a-like)
- LOC102588481 (COP9 signalosome complex subunit 5b-like)
- LOC102588514 (COP9 signalosome complex subunit 1)
- LOC102591038 (NEDD8-specific protease 1)
- LOC102593504 (COP9 signalosome complex subunit 2)
- LOC102597632 (COP9 signalosome complex subunit 7)
- LOC102597751 (COP9 signalosome complex subunit 8)
- LOC102598097 (ubiquitin carboxyl-terminal hydrolase isozyme L3-like)
- LOC102598496 (ubiquitin carboxyl-terminal hydrolase isozyme L3-like)
- LOC102598757 (COP9 signalosome complex subunit 3)
- LOC102599895 (ubiquitin carboxyl-terminal hydrolase isozyme L5)
- LOC102602261 (COP9 signalosome complex subunit 5b-like)
- PGSC0003DMG400010378

Protein homeostasis > ubiquitin-proteasome system > ubiquitin-fold protein deconjugation > UFM deconjugation (1):
LOC102603289
